One subsystem of 16bestgem Ectocarpus crouaniorum 2c MALE, a genome-scale metabolic model of Ectocarpus crouaniorum: 3 reactions and 9 genes.

reaction | equation | compartment | EC | gene rule | PMID
ATP:sulfate adenylyltransferase | ATP + H+ + sulfate ⇌ adenosine 5'-phosphosulfate + diphosphate | cytosol | - | (E_crouaniorum_2c_M_contig46_13228_1) or (E_crouaniorum_2c_M_contig4_12193_1) or (E_crouaniorum_2c_M_contig1_29_1) or (E_crouaniorum_2c_M_contig4_12193_1 and E_crouaniorum_2c_M_contig10_1043_1) or (E_crouaniorum_2c_M_contig2_5578_1) or (E_crouaniorum_2c_M_contig30_9348_1) | -
AMP,sulfite:thioredoxin-disulfide oxidoreductase (adenosine-5'-phosphosulfate-forming) | adenosine 5'-phosphosulfate + a reduced thioredoxin → sulfite + AMP + an oxidized thioredoxin + 2 H+ | cytosol | - | E_crouaniorum_2c_M_contig33_10213_1 | -
hydrogen-sulfide:NADP+ oxidoreductase | sulfite + 3 NADPH + 5 H+ → 3 NADP+ + 3 H2O + hydrogen sulfide | cytosol | - | (E_crouaniorum_2c_M_contig18_4160_1) or (E_crouaniorum_2c_M_contig11_1627_1) | -

Genes: E_crouaniorum_2c_M_contig33_10213_1, E_crouaniorum_2c_M_contig46_13228_1, E_crouaniorum_2c_M_contig4_12193_1, E_crouaniorum_2c_M_contig1_29_1, E_crouaniorum_2c_M_contig10_1043_1, E_crouaniorum_2c_M_contig2_5578_1, E_crouaniorum_2c_M_contig30_9348_1, E_crouaniorum_2c_M_contig18_4160_1, E_crouaniorum_2c_M_contig11_1627_1

Subsystem: assimilatory sulfate reduction III